Cell cycle organisation > organellar DNA replication > DNA gyrase complex
Brassica rapa, MapMan bin assignment (PLAZA 5.0)

Identifier: 13.5.3
Parent bin: Cell cycle organisation > organellar DNA replication
Child terms with annotated genes: Cell cycle organisation > organellar DNA replication > DNA gyrase complex > subunit A (1); Cell cycle organisation > organellar DNA replication > DNA gyrase complex > subunit B (3)

Cell cycle organisation > organellar DNA replication > DNA gyrase complex > subunit A (1):
BraA03t12833Z

Cell cycle organisation > organellar DNA replication > DNA gyrase complex > subunit B (3):
BraA05t22675Z, BraA02t04801Z, BraA03t09530Z
